Transport, periplasmatic in Bacteroides thetaiotaomicron ERR2221312 (part 1 of 2)
Subsystem of AGORA2 Bacteroides thetaiotaomicron ERR2221312, a genome-scale metabolic model of Bacteroides thetaiotaomicron ERR2221312, version 2.01. It holds 353 reactions.

1. (S)-propane-1,2-diol diffusion extracellular to periplasm (12PPD_Stex)
   (S)-propane-1,2-diol [extracellular space] ⇌ (S)-propane-1,2-diol [periplasm]

2. S-Propane-1,2-diol facilitated transport, periplasmatic (12PPDtpp)
   (S)-propane-1,2-diol [periplasm] ⇌ (S)-propane-1,2-diol [cytosol]

3. meso-2,6-Diaminoheptanedioate diffusion extracellular to periplasm (26DAP_Mtex)
   meso-2,6-Diaminoheptanedioate [extracellular space] ⇌ meso-2,6-Diaminoheptanedioate [periplasm]

4. meso-2,6-Diaminoheptanedioate transport via proton symport, reversible, periplasmatic (26DAPt2rpp)
   meso-2,6-Diaminoheptanedioate [periplasm] + H+ [periplasm] ⇌ meso-2,6-Diaminoheptanedioate [cytosol] + H+ [cytosol]

5. 2-o-methylfucose (rare sugar in rhamnogalacturonan II) diffusion extracellular to periplasm (2OMFUCtex)
   2-o-methylfucose (rare sugar in rhamnogalacturonan II) [extracellular space] ⇌ 2-o-methylfucose (rare sugar in rhamnogalacturonan II) [periplasm]

6. 2-O-methylxylose (rare sugar in rhamnogalacturonan II) diffusion extracellular to periplasm (2OMXYLtex)
   2-O-methylxylose (rare sugar in rhamnogalacturonan II) [extracellular space] ⇌ 2-O-methylxylose (rare sugar in rhamnogalacturonan II) [periplasm]

7. 3-deoxy-d-lyxo-heptulosaric acid (rare sugar in rhamnogalacturonan II) diffusion extracellular to periplasm (3DDLHEPTtex)
   3-deoxy-d-lyxo-heptulosaric acid (rare sugar in rhamnogalacturonan II) [extracellular space] ⇌ 3-deoxy-d-lyxo-heptulosaric acid (rare sugar in rhamnogalacturonan II) [periplasm]

8. Aceric acid (3-C-carboxy-5-deoxy-l-xylose) (rare sugar in rhamnogalacturonan II) diffusion extracellular to periplasm (ACERAtex)
   Aceric acid (3-C-carboxy-5-deoxy-l-xylose) (rare sugar in rhamnogalacturonan II) [extracellular space] ⇌ Aceric acid (3-C-carboxy-5-deoxy-l-xylose) (rare sugar in rhamnogalacturonan II) [periplasm]

9. Dimer GalNAc-GlcA diffusion extracellular to periplasm (ACGALGLCURtex)
   Dimer GalNAc-GlcA [extracellular space] ⇌ Dimer GalNAc-GlcA [periplasm]

10. Dimer GalNAc-IdoA2S diffusion extracellular to periplasm (ACGALIDOUR2Stex)
   Dimer GalNAc-IdoA2S [extracellular space] ⇌ Dimer GalNAc-IdoA2S [periplasm]

11. Dimer GalNAc-IdoA diffusion extracellular to periplasm (ACGALIDOURtex)
   Dimer GalNAc-IdoA [extracellular space] ⇌ Dimer GalNAc-IdoA [periplasm]

12. N-acetyl-D-galactosamine diffusion extracellular to periplasm (ACGALtex)
   N-acetyl-D-galactosamine [extracellular space] ⇌ N-acetyl-D-galactosamine [periplasm]

13. N-acetylgalactosamine reversible transport via proton symport, periplasmatic (ACGALt2rpp)
   N-acetyl-D-galactosamine [periplasm] + H+ [periplasm] ⇌ N-acetyl-D-galactosamine [cytosol] + H+ [cytosol]

14. N-acetyl-D-glucosamine diffusion extracellular to periplasm (ACGAMtex)
   N-acetyl-D-glucosamine [extracellular space] ⇌ N-acetyl-D-glucosamine [periplasm]

15. acgam[c] transport via proton symport, periplasmatic (ACGAMtr2pp)
   N-acetyl-D-glucosamine [periplasm] + H+ [periplasm] ⇌ N-acetyl-D-glucosamine [cytosol] + H+ [cytosol]

16. N-acetylneuraminate diffusion extracellular to periplasm (ACNAMtex)
   N-acetylneuraminate [extracellular space] ⇌ N-acetylneuraminate [periplasm]

17. N-acetylneuraminic acid uptake via ABC transporter, periplasmatic (ACNAMabcpp)
   N-acetylneuraminate [periplasm] + ATP [cytosol] + H2O [cytosol] → N-acetylneuraminate [cytosol] + ADP [cytosol] + H+ [cytosol] + phosphate [cytosol]

18. acetate diffusion extracellular to periplasm (ACtex)
   Acetate [extracellular space] ⇌ Acetate [periplasm]

19. Acetate Reversible Transport via Proton Symport, periplasmatic (ACt2rpp)
   Acetate [periplasm] + H+ [periplasm] ⇌ Acetate [cytosol] + H+ [cytosol]

20. Adenine diffusion extracellular to periplasm (ADEtex)
   Adenine [extracellular space] ⇌ Adenine [periplasm]

21. Adenosine diffusion extracellular to periplasm (ADNtex)
   Adenosine [extracellular space] ⇌ Adenosine [periplasm]

22. Adenosine Transport Cnt3, periplasmatic (ADNCNT3tcpp)
   Adenosine [periplasm] + H+ [periplasm] ⇌ Adenosine [cytosol] + H+ [cytosol]

23. Adenosylcobalamin diffusion extracellular to periplasm (ADOCBLtex)
   Adenosylcobalamin [extracellular space] ⇌ Adenosylcobalamin [periplasm]

24. Adenosylcobalamin transport via ABC system, periplasmatic (ADOCBLabcpp)
   Adenosylcobalamin [periplasm] + ATP [cytosol] + H2O [cytosol] → Adenosylcobalamin [cytosol] + ADP [cytosol] + H+ [cytosol] + phosphate [cytosol]

25. L-alanyl-L-aspartate diffusion extracellular to periplasm (ALAASPtex)
   L-alanyl-L-aspartate [extracellular space] ⇌ L-alanyl-L-aspartate [periplasm]

26. L-alanyl-L-aspartate transport via ABC system, periplasmatic (ALAASPabcpp)
   L-alanyl-L-aspartate [periplasm] + ATP [cytosol] + H2O [cytosol] → ADP [cytosol] + L-alanyl-L-aspartate [cytosol] + H+ [cytosol] + phosphate [cytosol]

27. L-alanyl-L-glutamine diffusion extracellular to periplasm (ALAGLNtex)
   L-alanyl-L-glutamine [extracellular space] ⇌ L-alanyl-L-glutamine [periplasm]

28. L-alanyl-L-glutamine transport via ABC system, periplasmatic (ALAGLNabcpp)
   L-alanyl-L-glutamine [periplasm] + ATP [cytosol] + H2O [cytosol] → ADP [cytosol] + L-alanyl-L-glutamine [cytosol] + H+ [cytosol] + phosphate [cytosol]

29. L-alanyl-L-glutamate diffusion extracellular to periplasm (ALAGLUtex)
   L-alanyl-L-glutamate [extracellular space] ⇌ L-alanyl-L-glutamate [periplasm]

30. L-alanyl-L-glutamate transport via ABC system, periplasmatic (ALAGLUabcpp)
   L-alanyl-L-glutamate [periplasm] + ATP [cytosol] + H2O [cytosol] → ADP [cytosol] + L-alanyl-L-glutamate [cytosol] + H+ [cytosol] + phosphate [cytosol]

31. L-alanylglycine diffusion extracellular to periplasm (ALAGLYtex)
   L-alanylglycine [extracellular space] ⇌ L-alanylglycine [periplasm]

32. L-alanylglycine transport via ABC system, periplasmatic (ALAGLYabcpp)
   L-alanylglycine [periplasm] + ATP [cytosol] + H2O [cytosol] → ADP [cytosol] + L-alanylglycine [cytosol] + H+ [cytosol] + phosphate [cytosol]

33. L-alanyl-L-histidine diffusion extracellular to periplasm (ALAHIStex)
   L-alanyl-L-histidine [extracellular space] ⇌ L-alanyl-L-histidine [periplasm]

34. L-alanyl-L-histidine transport via ABC system, periplasmatic (ALAHISabcpp)
   L-alanyl-L-histidine [periplasm] + ATP [cytosol] + H2O [cytosol] → ADP [cytosol] + L-alanyl-L-histidine [cytosol] + H+ [cytosol] + phosphate [cytosol]

35. L-alanyl-L-leucine diffusion extracellular to periplasm (ALALEUtex)
   L-alanyl-L-leucine [extracellular space] ⇌ L-alanyl-L-leucine [periplasm]

36. L-alanyl-L-leucine transport via ABC system, periplasmatic (ALALEUabcpp)
   L-alanyl-L-leucine [periplasm] + ATP [cytosol] + H2O [cytosol] → ADP [cytosol] + L-alanyl-L-leucine [cytosol] + H+ [cytosol] + phosphate [cytosol]

37. L-alanyl-L-threonine diffusion extracellular to periplasm (ALATHRtex)
   L-alanyl-L-threonine [extracellular space] ⇌ L-alanyl-L-threonine [periplasm]

38. L-alanyl-L-threonine transport via ABC system, periplasmatic (ALATHRabcpp)
   L-alanyl-L-threonine [periplasm] + ATP [cytosol] + H2O [cytosol] → ADP [cytosol] + L-alanyl-L-threonine [cytosol] + H+ [cytosol] + phosphate [cytosol]

39. L-alanine diffusion extracellular to periplasm (ALA_Ltex)
   L-alanine [extracellular space] ⇌ L-alanine [periplasm]

40. L-Alanine Reversible Transport via Proton Symport, periplasmatic (ALAt2rpp)
   L-alanine [periplasm] + H+ [periplasm] ⇌ L-alanine [cytosol] + H+ [cytosol]

41. Amylopectin, 900 repeat units diffusion extracellular to periplasm (AMYLOPECT900tex)
   Amylopectin, 900 repeat units [extracellular space] ⇌ Amylopectin, 900 repeat units [periplasm]

42. amylose (n=300 repeat units, alpha-1,4-glc) diffusion extracellular to periplasm (AMYLOSE300tex)
   amylose (n=300 repeat units, alpha-1,4-glc) [extracellular space] ⇌ amylose (n=300 repeat units, alpha-1,4-glc) [periplasm]

43. D-Apiose (rare sugar in rhamnogalacturonan II) diffusion extracellular to periplasm (APIO_Dtex)
   D-Apiose (rare sugar in rhamnogalacturonan II) [extracellular space] ⇌ D-Apiose (rare sugar in rhamnogalacturonan II) [periplasm]

44. Arabinan, polymer of 1,5-a-L-linked arabinofuranose units substituted by 1,3 or 1,2 linked branches, MW ~ 15000 Da (REF: www.meg... <Preview truncated at 128 characters> (ARABINAN101tex)
   Arabinan [extracellular space] ⇌ Arabinan [periplasm]

45. Larch arabinogalactan, gal/ara 6:1, small amount of glcur, MW ~ 116000 diffusion extracellular to periplasm (ARABINOGALtex)
   Larch arabinogalactan [extracellular space] ⇌ Larch arabinogalactan [periplasm]

46. Arabinoxylan, 30 xyl_D, 18 arab_L, 3 gal, 3 glc_D diffusion extracellular to periplasm (ARABINOXYLtex)
   Arabinoxylan [extracellular space] ⇌ Arabinoxylan [periplasm]

47. Arabinotriose diffusion extracellular to periplasm (ARABTTRtex)
   Arabinotriose [extracellular space] ⇌ Arabinotriose [periplasm]

48. L-arabinose diffusion extracellular to periplasm (ARAB_Ltex)
   L-arabinose [extracellular space] ⇌ L-arabinose [periplasm]

49. L-arabinose transport via ABC system, periplasmatic (ARBabcpp), EC 3.6.3.17
   L-arabinose [periplasm] + ATP [cytosol] + H2O [cytosol] → ADP [cytosol] + L-arabinose [cytosol] + H+ [cytosol] + phosphate [cytosol]

50. L-arginine diffusion extracellular to periplasm (ARG_Ltex)
   L-arginine [extracellular space] ⇌ L-arginine [periplasm]

51. L arginine transport in via proton symport, periplasmatic (ARGt2pp)
   L-arginine [periplasm] + H+ [periplasm] → L-arginine [cytosol] + H+ [cytosol]

52. Arsenobetaine diffusion extracellular to periplasm (ARSENBtex)
   Arsenobetaine [extracellular space] ⇌ Arsenobetaine [periplasm]

53. arsenobetaine transport in via ABC system, periplasmatic (ARSENBabcpp)
   Arsenobetaine [periplasm] + ATP [cytosol] + H2O [cytosol] → ADP [cytosol] + Arsenobetaine [cytosol] + H+ [cytosol] + phosphate [cytosol]

54. L-asparagine diffusion extracellular to periplasm (ASN_Ltex)
   L-asparagine [extracellular space] ⇌ L-asparagine [periplasm]

55. L-asparagine reversible transport via proton symport, periplasmatic (ASNt2rpp)
   L-asparagine [periplasm] + H+ [periplasm] ⇌ L-asparagine [cytosol] + H+ [cytosol]

56. Benzamide transport via proton symport, periplasm (BZAMt2rpp)
   Benzamide [periplasm] + H+ [periplasm] ⇌ Benzamide [cytosol] + H+ [cytosol]

57. beta-glucuronidase reaction product export Benzoate, periplasmatic (BZtepp)
   benzoate [cytosol] → benzoate [periplasm]

58. benzoate diffusion extracellular to periplasm (BZtex)
   benzoate [extracellular space] ⇌ benzoate [periplasm]

59. calcium(2+) diffusion extracellular to periplasm (CA2tex), EC 3.6.3.8
   calcium(2+) [extracellular space] ⇌ calcium(2+) [periplasm]

60. Calcium transport via proton antiport, irreversible, periplasmatic (CAt4ipp)
   calcium(2+) [periplasm] + H+ [cytosol] → calcium(2+) [cytosol] + H+ [periplasm]

61. Cob(I)alamin diffusion extracellular to periplasm (CBL1tex)
   Cob(I)alamin [extracellular space] ⇌ Cob(I)alamin [periplasm]

62. Cob(1)alamin transport via ABC system, periplasmatic (CBL1abcpp), EC 3.6.3.33
   ATP [cytosol] + Cob(I)alamin [periplasm] + H2O [cytosol] → ADP [cytosol] + Cob(I)alamin [cytosol] + H+ [cytosol] + phosphate [cytosol]

63. Cob(II)alamin diffusion extracellular to periplasm (CBL2tex)
   Cob(II)alamin [extracellular space] ⇌ Cob(II)alamin [periplasm]

64. Cob(II)alamin transport via ABC system, periplasmatic (CBL2abcpp)
   ATP [cytosol] + Cob(II)alamin [periplasm] + H2O [cytosol] → ADP [cytosol] + Cob(II)alamin [cytosol] + H+ [cytosol] + phosphate [cytosol]

65. cadmium transport out via ABC system, periplasmatic (CD2abc1pp)
   ATP [cytosol] + Cadmium [cytosol] + H2O [cytosol] → ADP [cytosol] + Cadmium [periplasm] + H+ [cytosol] + phosphate [cytosol]

66. cadmium transport out via antiport, reversible, periplasmatic (CD2t6rpp)
   Cadmium [cytosol] + H+ [periplasm] + potassium [periplasm] ⇌ Cadmium [periplasm] + H+ [cytosol] + potassium [cytosol]

67. Cadmium diffusion extracellular to periplasm (CD2tex)
   Cadmium [extracellular space] ⇌ Cadmium [periplasm]

68. potassium transport via uniport reversible (facilitated diffusion), periplasmatic (Kt1rpp)
   potassium [periplasm] ⇌ potassium [cytosol]

69. potassium proton antiporter irreversible, periplasmatic (Kt3pp)
   H+ [periplasm] + potassium [cytosol] → H+ [cytosol] + potassium [periplasm]

70. potassium diffusion extracellular to periplasm (Ktex)
   potassium [extracellular space] ⇌ potassium [periplasm]

71. ZN2t4, periplasmatic (ZN2t4pp)
   H+ [periplasm] + potassium [periplasm] + Zinc [cytosol] ⇌ H+ [cytosol] + potassium [cytosol] + Zinc [periplasm]

72. Zinc diffusion extracellular to periplasm (ZN2tex)
   Zinc [extracellular space] ⇌ Zinc [periplasm]

73. zinc transport via ABC system, periplasmatic (ZNabcpp), EC 3.6.3.5
   ATP [cytosol] + H2O [cytosol] + Zinc [periplasm] → ADP [cytosol] + H+ [cytosol] + phosphate [cytosol] + Zinc [cytosol]

74. L-cysteinylglycine diffusion extracellular to periplasm (CGLYtex)
   L-cysteinylglycine [extracellular space] ⇌ L-cysteinylglycine [periplasm]

75. L-cysteinylglycine transport via ABC system, periplasmatic (CGLYabcpp)
   ATP [cytosol] + L-cysteinylglycine [periplasm] + H2O [cytosol] → ADP [cytosol] + L-cysteinylglycine [cytosol] + H+ [cytosol] + phosphate [cytosol]

76. Chloride diffusion extracellular to periplasm (CLtex)
   Chloride [extracellular space] ⇌ Chloride [periplasm]

77. Major Facilitator(MFS) TCDB:2.A.1.14.6, periplasmatic (r2137pp)
   Chloride [periplasm] ⇌ Chloride [cytosol]

78. carbon dioxide diffusion extracellular to periplasm (CO2tex)
   CO2 [extracellular space] ⇌ CO2 [periplasm]

79. CO2 Transporter via Diffusion, periplasmatic (CO2tpp)
   CO2 [periplasm] ⇌ CO2 [cytosol]

80. Co2+ diffusion extracellular to periplasm (COBALT2tex)
   Co2+ [extracellular space] ⇌ Co2+ [periplasm]

81. cobalt transport in/out via permease (no H+), periplasmatic (COBALTt5pp)
   Co2+ [cytosol] ⇌ Co2+ [periplasm]

82. Core 2 diffusion extracellular to periplasm (CORE2tex)
   Core 2 [extracellular space] ⇌ Core 2 [periplasm]

83. Core 3 diffusion extracellular to periplasm (CORE3tex)
   Core 3 [extracellular space] ⇌ Core 3 [periplasm]

84. Core 4 diffusion extracellular to periplasm (CORE4tex)
   Core 4 [extracellular space] ⇌ Core 4 [periplasm]

85. Core 5 diffusion extracellular to periplasm (CORE5tex)
   Core 5 [extracellular space] ⇌ Core 5 [periplasm]

86. Core 6 diffusion extracellular to periplasm (CORE6tex)
   Core 6 [extracellular space] ⇌ Core 6 [periplasm]

87. Core 7 diffusion extracellular to periplasm (CORE7tex)
   Core 7 [extracellular space] ⇌ Core 7 [periplasm]

88. Core 8 diffusion extracellular to periplasm (CORE8tex)
   Core 8 [extracellular space] ⇌ Core 8 [periplasm]

89. chromate transport out via proton antiport, periplasmatic (CRO4t3pp)
   chromate [cytosol] + H+ [periplasm] ⇌ chromate [periplasm] + H+ [cytosol]

90. chromate diffusion extracellular to periplasm (CRO4tex)
   chromate [extracellular space] ⇌ chromate [periplasm]

91. Not degradable product CSABCPASE_A/B, Gal4S-Gal-Xyl-L-Ser-protein diffusion extracellular to periplasm (CSPG_AB_RESTtex)
   Not degradable product CSABCPASE_A/B, Gal4S-Gal-Xyl-L-Ser-protein [extracellular space] ⇌ Not degradable product CSABCPASE_A/B, Gal4S-Gal-Xyl-L-Ser-protein [periplasm]

92. Dimer GalNAc4S-GlcA diffusion extracellular to periplasm (CSPG_A_DEGRtex)
   Dimer GalNAc4S-GlcA [extracellular space] ⇌ Dimer GalNAc4S-GlcA [periplasm]

93. chondroitin sulfate A (GalNAc4S-GlcA) proteoglycan diffusion extracellular to periplasm (CSPG_Atex)
   chondroitin sulfate A (GalNAc4S-GlcA) proteoglycan [extracellular space] ⇌ chondroitin sulfate A (GalNAc4S-GlcA) proteoglycan [periplasm]

94. Dimer GalNAc4S-IdoA2S diffusion extracellular to periplasm (CSPG_B_DEGRtex)
   Dimer GalNAc4S-IdoA2S [extracellular space] ⇌ Dimer GalNAc4S-IdoA2S [periplasm]

95. chondroitin sulfate B / dermatan sulfate (IdoA2S-GalNAc4S) proteoglycan diffusion extracellular to periplasm (CSPG_Btex)
   chondroitin sulfate B / dermatan sulfate (IdoA2S-GalNAc4S) proteoglycan [extracellular space] ⇌ chondroitin sulfate B / dermatan sulfate (IdoA2S-GalNAc4S) proteoglycan [periplasm]

96. Dimer GalNAc6S-GlcA diffusion extracellular to periplasm (CSPG_C_DEGRtex)
   Dimer GalNAc6S-GlcA [extracellular space] ⇌ Dimer GalNAc6S-GlcA [periplasm]

97. Not degradable product CSABCPASE_C, Gal6S-Gal-Xyl-L-Ser-protein diffusion extracellular to periplasm (CSPG_C_RESTtex)
   Not degradable product CSABCPASE_C, Gal6S-Gal-Xyl-L-Ser-protein [extracellular space] ⇌ Not degradable product CSABCPASE_C, Gal6S-Gal-Xyl-L-Ser-protein [periplasm]

98. chondroitin sulfate C (GalNAc6S-GlcA) proteoglycan diffusion extracellular to periplasm (CSPG_Ctex)
   chondroitin sulfate C (GalNAc6S-GlcA) proteoglycan [extracellular space] ⇌ chondroitin sulfate C (GalNAc6S-GlcA) proteoglycan [periplasm]

99. crotonobetaine diffusion extracellular to periplasm (CTBTtex)
   crotonobetaine [extracellular space] ⇌ crotonobetaine [periplasm]

100. Crotono-betaine ABC transport, periplasmatic (CTBTabcpp)
   ATP [cytosol] + crotonobetaine [periplasm] + H2O [cytosol] → ADP [cytosol] + crotonobetaine [cytosol] + H+ [cytosol] + phosphate [cytosol]

101. Cu2+ diffusion extracellular to periplasm (CU2tex)
   Cu2+ [extracellular space] ⇌ Cu2+ [periplasm]

102. Copper transport via ABC system, periplasmatic (Cuabcpp)
   ATP [cytosol] + Cu2+ [periplasm] + H2O [cytosol] → ADP [cytosol] + Cu2+ [cytosol] + H+ [cytosol] + phosphate [cytosol]

103. Copper export via ATPase, periplasmatic (Cut1pp)
   ATP [cytosol] + Cu2+ [cytosol] + H2O [cytosol] → ADP [cytosol] + Cu2+ [periplasm] + H+ [cytosol] + phosphate [cytosol]

104. L-cysteine diffusion extracellular to periplasm (CYS_Ltex)
   L-cysteine [extracellular space] ⇌ L-cysteine [periplasm]

105. Cytidine diffusion extracellular to periplasm (CYTDtex)
   Cytidine [extracellular space] ⇌ Cytidine [periplasm]

106. Cytidine Transport in via Proton Symport, Reversible, periplasmatic (CYTDt2rpp)
   Cytidine [periplasm] + H+ [periplasm] ⇌ Cytidine [cytosol] + H+ [cytosol]

107. 2-deoxyadenosine diffusion extracellular to periplasm (DAD_2tex)
   2-deoxyadenosine [extracellular space] ⇌ 2-deoxyadenosine [periplasm]

108. deoxyadenosine transport in via proton symport reversible, periplasmatic (DADNt2rpp)
   2-deoxyadenosine [periplasm] + H+ [periplasm] ⇌ 2-deoxyadenosine [cytosol] + H+ [cytosol]

109. Deoxycytidine diffusion extracellular to periplasm (DCYTtex)
   Deoxycytidine [extracellular space] ⇌ Deoxycytidine [periplasm]

110. deoxycytidine transport in via proton symport reversible, periplasmatic (DCYTt2rpp)
   Deoxycytidine [periplasm] + H+ [periplasm] ⇌ Deoxycytidine [cytosol] + H+ [cytosol]

111. Dextran 40, 1,6-alpha-D-Glucan diffusion extracellular to periplasm (DEXTRAN40tex)
   Dextran 40, 1,6-alpha-D-Glucan [extracellular space] ⇌ Dextran 40, 1,6-alpha-D-Glucan [periplasm]

112. Dextrin diffusion extracellular to periplasm (DEXTRINtex)
   Dextrin [extracellular space] ⇌ Dextrin [periplasm]

113. Dextrin uptake via ABC transporter, periplasmatic (DEXTRINabcpp)
   ATP [cytosol] + Dextrin [periplasm] + H2O [cytosol] → ADP [cytosol] + Dextrin [cytosol] + H+ [cytosol] + phosphate [cytosol]

114. Deoxyguanosine diffusion extracellular to periplasm (DGSNtex)
   Deoxyguanosine [extracellular space] ⇌ Deoxyguanosine [periplasm]

115. deoxyguanosine transport in via proton symport, periplasmatic (DGSNt2pp)
   Deoxyguanosine [periplasm] + H+ [periplasm] → Deoxyguanosine [cytosol] + H+ [cytosol]

116. Deoxyinosine diffusion extracellular to periplasm (DINtex)
   Deoxyinosine [extracellular space] ⇌ Deoxyinosine [periplasm]

117. deoxyinosine transport in via proton symport, periplasmatic (DINSt2pp)
   Deoxyinosine [periplasm] + H+ [periplasm] → Deoxyinosine [cytosol] + H+ [cytosol]

118. Dimethylamine diffusion extracellular to periplasm (DMAtex)
   Dimethylamine [extracellular space] ⇌ Dimethylamine [periplasm]

119. Dimethylamine transport via proton symport, reversible, periplasmatic (DMAt2rpp)
   Dimethylamine [periplasm] + H+ [periplasm] ⇌ Dimethylamine [cytosol] + H+ [cytosol]

120. disialyl-T antigen diffusion extracellular to periplasm (DST_ANTIGENtex)
   disialyl-T antigen [extracellular space] ⇌ disialyl-T antigen [periplasm]

121. Deoxyuridine diffusion extracellular to periplasm (DURItex)
   Deoxyuridine [extracellular space] ⇌ Deoxyuridine [periplasm]

122. deoxyuridine transport in via proton symport, periplasmatic (DURIt2pp)
   Deoxyuridine [periplasm] + H+ [periplasm] → Deoxyuridine [cytosol] + H+ [cytosol]

123. F1alpha diffusion extracellular to periplasm (F1Atex)
   F1alpha [extracellular space] ⇌ F1alpha [periplasm]

124. Fe2+ diffusion extracellular to periplasm (FE2tex)
   Fe2+ [extracellular space] ⇌ Fe2+ [periplasm]

125. iron (II) transport via ABC system, periplasmatic (FE2abcpp)
   ATP [cytosol] + Fe2+ [periplasm] + H2O [cytosol] → ADP [cytosol] + Fe2+ [cytosol] + H+ [cytosol] + phosphate [cytosol]

126. Fe3+ diffusion extracellular to periplasm (FE3tex)
   Fe3+ [extracellular space] ⇌ Fe3+ [periplasm]

127. iron (III) transport via ABC system, periplasmatic (FE3abcpp), EC 3.6.3.30
   ATP [cytosol] + Fe3+ [periplasm] + H2O [cytosol] → ADP [cytosol] + Fe3+ [cytosol] + H+ [cytosol] + phosphate [cytosol]

128. Formate diffusion extracellular to periplasm (FORtex)
   Formate [extracellular space] ⇌ Formate [periplasm]

129. formate transport via diffusion, periplasmatic (FORtpp)
   Formate [periplasm] ⇌ Formate [cytosol]

130. D-Fructose diffusion extracellular to periplasm (FRUtex)
   D-Fructose [extracellular space] ⇌ D-Fructose [periplasm]

131. D-fructose transport in via proton symport reversible, periplasmatic (FRUt2rpp)
   D-Fructose [periplasm] + H+ [periplasm] ⇌ D-Fructose [cytosol] + H+ [cytosol]

132. L-fucose diffusion extracellular to periplasm (FUC_Ltex)
   L-fucose [extracellular space] ⇌ L-fucose [periplasm]

133. L-fucose transport via proton symport (2 per proton), periplasmatic (FUCt2_1pp)
   2 L-fucose [periplasm] + H+ [periplasm] ⇌ 2 L-fucose [cytosol] + H+ [cytosol]

134. Fumarate diffusion extracellular to periplasm (FUMtex)
   Fumarate [extracellular space] ⇌ Fumarate [periplasm]

135. fumarate irreversible transport via symport, periplasmatic (FUMt2pp)
   Fumarate [periplasm] + H+ [periplasm] → Fumarate [cytosol] + H+ [cytosol]

136. Galactan (ECMDB21653) diffusion extracellular to periplasm (GALACTANtex)
   Galactan (ECMDB21653) [extracellular space] ⇌ Galactan (ECMDB21653) [periplasm]

137. galactitol diffusion extracellular to periplasm (GALTtex)
   galactitol [extracellular space] ⇌ galactitol [periplasm]

138. Galactitol transport via PEP:Pyr PTS, periplasmatic (GALTptspp)
   galactitol [periplasm] + Phosphoenolpyruvate [cytosol] → Galactitol 1-phosphate [cytosol] + Pyruvate [cytosol]

139. Transport of Pyruvate Reversible via Proton Symport, periplasmatic (PYRt2rpp)
   H+ [periplasm] + Pyruvate [periplasm] ⇌ H+ [cytosol] + Pyruvate [cytosol]

140. galacturonate transport in via proton symport, periplasmatic (GALURt2rpp)
   D-Galacturonate [cytosol] + H+ [cytosol] ⇌ D-Galacturonate [periplasm] + H+ [periplasm]

141. D-Galacturonate diffusion extracellular to periplasm (GALURtex)
   D-Galacturonate [extracellular space] ⇌ D-Galacturonate [periplasm]

142. D-Galactose diffusion extracellular to periplasm (GALtex)
   D-Galactose [extracellular space] ⇌ D-Galactose [periplasm]

143. D-galactose transport via ABC system, periplasmatic (GALabcpp), EC 3.6.3.17
   ATP [cytosol] + D-Galactose [periplasm] + H2O [cytosol] → ADP [cytosol] + D-Galactose [cytosol] + H+ [cytosol] + phosphate [cytosol]

144. Glucosamine 2,6-sulfate diffusion extracellular to periplasm (GAM26Stex)
   Glucosamine 2,6-sulfate [extracellular space] ⇌ Glucosamine 2,6-sulfate [periplasm]

145. D-Glucosamine diffusion extracellular to periplasm (GAMtex)
   D-Glucosamine [extracellular space] ⇌ D-Glucosamine [periplasm]

146. glucosamine transport (proton symport), periplasmatic (GAMt2rpp)
   D-Glucosamine [periplasm] + H+ [periplasm] ⇌ D-Glucosamine [cytosol] + H+ [cytosol]

147. gamma-butyrobetaine diffusion extracellular to periplasm (GBBTNtex)
   gamma-butyrobetaine [extracellular space] ⇌ gamma-butyrobetaine [periplasm]

148. gbbtn[c] ABC transport, periplasmatic (GBBTNabcpp)
   ATP [cytosol] + gamma-butyrobetaine [periplasm] + H2O [cytosol] → ADP [cytosol] + gamma-butyrobetaine [cytosol] + H+ [cytosol] + phosphate [cytosol]

149. glycolaldehyde diffusion extracellular to periplasm (GCALDtex)
   glycolaldehyde [extracellular space] ⇌ glycolaldehyde [periplasm]

150. Glycoaldehydye reversible transport, periplasmatic (GCALDtpp)
   glycolaldehyde [periplasm] ⇌ glycolaldehyde [cytosol]

151. D-glucuronate diffusion extracellular to periplasm (GLCURtex)
   D-glucuronate [extracellular space] ⇌ D-glucuronate [periplasm]

152. glucuronate transport in via proton symport, periplasmatic (GLCURt2rpp)
   D-glucuronate [periplasm] + H+ [periplasm] ⇌ D-glucuronate [cytosol] + H+ [cytosol]

153. D-glucose diffusion extracellular to periplasm (GLC_Dtex)
   D-glucose [extracellular space] ⇌ D-glucose [periplasm]

154. D-glucose transport via ABC system, periplasmatic (GLCabcpp), EC 3.6.3.17
   ATP [cytosol] + D-glucose [periplasm] + H2O [cytosol] → ADP [cytosol] + D-glucose [cytosol] + H+ [cytosol] + phosphate [cytosol]

155. L-glutamate diffusion extracellular to periplasm (GLU_Ltex)
   L-glutamate [extracellular space] ⇌ L-glutamate [periplasm]

156. L-glutamate transport via proton symport, reversible, periplasmatic (GLUt2rpp)
   L-glutamate [periplasm] + H+ [periplasm] ⇌ L-glutamate [cytosol] + H+ [cytosol]

157. Glycyl-L-asparagine diffusion extracellular to periplasm (GLYASNtex)
   Glycyl-L-asparagine [extracellular space] ⇌ Glycyl-L-asparagine [periplasm]

158. Glycyl-L-asparagine transport via ABC system, periplasmatic (GLYASNabcpp)
   ATP [cytosol] + Glycyl-L-asparagine [periplasm] + H2O [cytosol] → ADP [cytosol] + Glycyl-L-asparagine [cytosol] + H+ [cytosol] + phosphate [cytosol]

159. Glycyl-L-aspartate diffusion extracellular to periplasm (GLYASPtex)
   Glycyl-L-aspartate [extracellular space] ⇌ Glycyl-L-aspartate [periplasm]

160. Glycyl-L-aspartate transport via ABC system, periplasmatic (GLYASPabcpp)
   ATP [cytosol] + Glycyl-L-aspartate [periplasm] + H2O [cytosol] → ADP [cytosol] + Glycyl-L-aspartate [cytosol] + H+ [cytosol] + phosphate [cytosol]

161. glycine betaine diffusion extracellular to periplasm (GLYBtex)
   glycine betaine [extracellular space] ⇌ glycine betaine [periplasm]

162. Glycine betaine transport via ABC system, periplasmatic (GLYBabcpp)
   ATP [cytosol] + glycine betaine [periplasm] + H2O [cytosol] → ADP [cytosol] + glycine betaine [cytosol] + H+ [cytosol] + phosphate [cytosol]

163. Gly-Cys diffusion extracellular to periplasm (GLYCYStex)
   Gly-Cys [extracellular space] ⇌ Gly-Cys [periplasm]

164. Gly-Cys ABC transporter, periplasmatic (GLYCYSabcpp)
   ATP [cytosol] + Gly-Cys [periplasm] + H2O [cytosol] → ADP [cytosol] + Gly-Cys [cytosol] + H+ [cytosol] + phosphate [cytosol]

165. Glycyl-L-glutamine diffusion extracellular to periplasm (GLYGLNtex)
   Glycyl-L-glutamine [extracellular space] ⇌ Glycyl-L-glutamine [periplasm]

166. Glycyl-L-glutamine transport via ABC system, periplasmatic (GLYGLNabcpp)
   ATP [cytosol] + Glycyl-L-glutamine [periplasm] + H2O [cytosol] → ADP [cytosol] + Glycyl-L-glutamine [cytosol] + H+ [cytosol] + phosphate [cytosol]

167. Glycyl-L-glutamate diffusion extracellular to periplasm (GLYGLUtex)
   Glycyl-L-glutamate [extracellular space] ⇌ Glycyl-L-glutamate [periplasm]

168. Glycyl-L-glutamate transport via ABC system, periplasmatic (GLYGLUabcpp)
   ATP [cytosol] + Glycyl-L-glutamate [periplasm] + H2O [cytosol] → ADP [cytosol] + Glycyl-L-glutamate [cytosol] + H+ [cytosol] + phosphate [cytosol]

169. glycogen, structure 2 (glycogenin-1,6-{7[1,4-Glc], 4[1,4-Glc]}) diffusion extracellular to periplasm (GLYGN2tex)
   glycogen, structure 2 (glycogenin-1,6-{7[1,4-Glc], 4[1,4-Glc]}) [extracellular space] ⇌ glycogen, structure 2 (glycogenin-1,6-{7[1,4-Glc], 4[1,4-Glc]}) [periplasm]

170. glycogen, structure 4 (glycogenin-1,6-{2[1,4-Glc], [1,4-Glc]}) diffusion extracellular to periplasm (GLYGN4tex)
   glycogen, structure 4 (glycogenin-1,6-{2[1,4-Glc], [1,4-Glc]}) [extracellular space] ⇌ glycogen, structure 4 (glycogenin-1,6-{2[1,4-Glc], [1,4-Glc]}) [periplasm]

171. glycogen, structure 5 (glycogenin-2[1,4-Glc]) diffusion extracellular to periplasm (GLYGN5tex)
   glycogen, structure 5 (glycogenin-2[1,4-Glc]) [extracellular space] ⇌ glycogen, structure 5 (glycogenin-2[1,4-Glc]) [periplasm]

172. Glycylleucine diffusion extracellular to periplasm (GLYLEUtex)
   Glycylleucine [extracellular space] ⇌ Glycylleucine [periplasm]

173. Transport of Glycylleucine by the Apical Pept1 Amino Acid Transporters, periplasmatic (GLYLEUPEPT1tcpp)
   Glycylleucine [periplasm] + H+ [periplasm] → Glycylleucine [cytosol] + H+ [cytosol]

174. Glycyl-L-methionine diffusion extracellular to periplasm (GLYMETtex)
   Glycyl-L-methionine [extracellular space] ⇌ Glycyl-L-methionine [periplasm]

175. Glycyl-L-methionine transport via ABC system, periplasmatic (GLYMETabcpp)
   ATP [cytosol] + Glycyl-L-methionine [periplasm] + H2O [cytosol] → ADP [cytosol] + Glycyl-L-methionine [cytosol] + H+ [cytosol] + phosphate [cytosol]

176. Glycylphenylalanine diffusion extracellular to periplasm (GLYPHEtex)
   Glycylphenylalanine [extracellular space] ⇌ Glycylphenylalanine [periplasm]

177. Glycyl-L-phenylalanine transport via ABC system, periplasmatic (GLYPHEabcpp)
   ATP [cytosol] + Glycylphenylalanine [periplasm] + H2O [cytosol] → ADP [cytosol] + Glycylphenylalanine [cytosol] + H+ [cytosol] + phosphate [cytosol]

178. Glycylproline diffusion extracellular to periplasm (GLYPROtex)
   Glycylproline [extracellular space] ⇌ Glycylproline [periplasm]

179. Glycyl-L-proline transport via ABC system, periplasmatic (GLYPROabcpp)
   ATP [cytosol] + Glycylproline [periplasm] + H2O [cytosol] → ADP [cytosol] + Glycylproline [cytosol] + H+ [cytosol] + phosphate [cytosol]